Carbohydrates and related molecules in Microbacterium indicum DSM 19969
Subsystem of EMBL GEMs Microbacterium indicum DSM 19969, a genome-scale metabolic model of Microbacterium indicum DSM 19969. It holds 13 reactions and 6 genes.
The model file names no subsystems; reactions are grouped by the subsystem or pathway that their identifiers have in BiGG, VMH, KEGG or MetaCyc, so a group may be only a fragment of its pathway.

reaction | equation | compartment | EC | gene rule | PMID
Aldehyde dehydrogenase  propanal  NAD | H2O + NAD+ + Propanal => 2 H+ + NADH + Propionate (n-C3:0) | cytosol | - | WP_036320515.1 | -
Aldehyde dehydrogenase  aminoacetaldehyde  NAD | H2O + NAD+ + Aminoacetaldehyde => Glycine + H+ + NADH | cytosol | - | WP_036320515.1 | -
Aldehyde dehydrogenase  hexanal  NAD | H2O + NAD+ + Hexanal => 2 H+ + Hexanoate (n-C6:0) + NADH | cytosol | 1.2.1.3, 1.2.1.36, 1.2.1.48 | WP_036320515.1 | -
Arabinose reductase | L-Arabinose + H+ + NADPH <=> NADP+ + L Arabinitol | cytosol | 1.1.1.2, 1.1.1.21 | WP_029150002.1 | -
Beta glucosidase  cellobiose | H2O + Cellobiose => 2 D-Glucose | extracellular space | 3.2.1.21, 3.2.1.74 | WP_029149789.1 | -
Beta glucosidase  methyl alpha D glucoside | H2O + Alpha Methyl D glucoside => D-Glucose + Methanol | extracellular space | 3.2.1.21 | WP_029149789.1 | -
Beta glucosidase | H2O + Beta Methylglucoside => D-Glucose + Methanol | extracellular space | 3.2.1.21 | WP_029149789.1 | -
FORAMD | H2O + Formamide => Formate + Ammonium | cytosol | 3.5.1.49 | WP_029150920.1 | -
Gluconokinase | ATP + D Gluconate => 6-Phospho-D-gluconate + ADP + H+ | cytosol | 2.7.1.12 | WP_084502278.1 | -
Alpha N arabinofuranosidase | 3 H2O + Alpha L Arabinan => 3 L-Arabinose | extracellular space | - | WP_029150875.1 | -
Methyl cis aconitase | 2-Methylcitrate <=> Methylisocitrate | cytosol | - | - | -
B phosphoglucomutase | Beta D glucose 6 phosphate <=> Beta D Glucose 1 phosphate | cytosol | 5.4.2.6 | - | -
Succinate dehydrogenase | FADH2 [cytosol] + 2 H+ [extracellular space] + Menaquinone 7 [cytosol] => FAD [cytosol] + 2 H+ [cytosol] + Menaquinol 7 [cytosol] | several | - | - | -